Organism: Floricoccus tropicus. Proteins placed by automatic annotation (unreviewed entries).

Member: beta-ketoacyl-[acyl-carrier-protein] synthase III (EC 2.3.1.180). Genes: fabH (BG261_00575, A0A1E8GS16)
  malonyl-[ACP] + acetyl-CoA + H(+) = 3-oxobutanoyl-[ACP] + CO2 + CoA [RHEA:12080]
Member: 3-oxoacyl-[acyl-carrier-protein] reductase (EC 1.1.1.100). Genes: BG261_00560 (A0A1E8GQ75)
  a (3R)-hydroxyacyl-[ACP] + NADP(+) = a 3-oxoacyl-[ACP] + NADPH + H(+) [RHEA:17397]
Member: beta-ketoacyl-[acyl-carrier-protein] synthase I (EC 2.3.1.41); beta-ketoacyl-[acyl-carrier-protein] synthase II (EC 2.3.1.179). Genes: BG261_00555 (A0A1E8GQ97)
  a fatty acyl-[ACP] + malonyl-[ACP] + H(+) = a 3-oxoacyl-[ACP] + holo-[ACP] + CO2 [RHEA:22836]
  (9Z)-hexadecenoyl-[ACP] + malonyl-[ACP] + H(+) = 3-oxo-(11Z)-octadecenoyl-[ACP] + holo-[ACP] + CO2 [RHEA:55040]
Other members. Genes: acpP (BG261_06190, A0A1E8GJS0), acpP (BG261_00570, A0A1E8GQ89), BG261_00550 (A0A1E8GSF7)

Pathway: fatty acid biosynthesis (lipid metabolism) in Floricoccus tropicus.
